Organism: Panicum hallii
Source: MapMan bin assignment (PLAZA 5.0)

Synthetase (4):
Pahal.3G109300, Pahal.5G383900, Pahal.5G401500, Pahal.9G071100

Homocysteine hydrolase (2):
Pahal.1G353000, Pahal.6G014400

MapMan bin: Coenzyme metabolism > S-adenosyl methionine (SAM) cycle
Identifier: 7.3
Parent bin: Coenzyme metabolism
Child terms with annotated genes: Coenzyme metabolism > S-adenosyl methionine (SAM) cycle > S-adenosyl methionine synthetase (4); Coenzyme metabolism > S-adenosyl methionine (SAM) cycle > S-adenosyl homocysteine hydrolase (2)
